# Valine, leucine and isoleucine biosynthesis - Gimesia fumaroli
KEGG pathway gfm00290
Organism: Gimesia fumaroli (Prokaryotes > Bacteria > Planctomycetota > Gimesia)
Projected from a reference pathway through KEGG orthologs, so not all of it need apply to this organism.
Class: Metabolism > Amino acid metabolism

Valine/isoleucine biosynthesis, pyruvate => valine / 2-oxobutanoate => isoleucine (module M00019, complete in this genome)
1) Pyruvate => (S)-2-Acetolactate. (S)-2-Acetolactate + CO2 <=> 2 Pyruvate (R00226, EC 2.2.1.6). Catalysed by acetolactate synthase I/II/III large subunit: ilvG (Enr17x_57350); acetolactate synthase I/III small subunit: ilvH (Enr17x_31630).
2) (S)-2-Acetolactate <=> 3-Hydroxy-3-methyl-2-oxobutanoic acid (R05071, EC 1.1.1.86). Catalysed by ketol-acid reductoisomerase: ilvC (Enr17x_31640).
3) 3-Hydroxy-3-methyl-2-oxobutanoic acid <=> (R)-2,3-Dihydroxy-3-methylbutanoate. (R)-2,3-Dihydroxy-3-methylbutanoate + NADP+ <=> 3-Hydroxy-3-methyl-2-oxobutanoic acid + NADPH + H+ (R04440, EC 1.1.1.86). Catalysed by ketol-acid reductoisomerase: ilvC.
- Alternative to steps 2-3: (S)-2-Acetolactate => (R)-2,3-Dihydroxy-3-methylbutanoate. (R)-2,3-Dihydroxy-3-methylbutanoate + NADP+ <=> (S)-2-Acetolactate + NADPH + H+ (R04439, EC 1.1.1.86). Catalysed by ketol-acid reductoisomerase: ilvC.
4) (R)-2,3-Dihydroxy-3-methylbutanoate => 3-Methyl-2-oxobutanoic acid. (R)-2,3-Dihydroxy-3-methylbutanoate <=> 3-Methyl-2-oxobutanoic acid + H2O (R04441, EC 4.2.1.9). Catalysed by dihydroxy-acid dehydratase: ilvD_1 (Enr17x_35730), ilvD_2 (Enr17x_54900).
5) 3-Methyl-2-oxobutanoic acid => L-Valine. L-Valine + 2-Oxoglutarate <=> 3-Methyl-2-oxobutanoic acid + L-Glutamate (R01214, EC 2.6.1.42). Catalysed by branched-chain amino acid aminotransferase: dat (Enr17x_31090), ilvE_2 (Enr17x_41760), ilvE_1 (Enr17x_02560).
6) New starting compound: 2-Oxobutanoate => (S)-2-Aceto-2-hydroxybutanoate. Pyruvate + 2-Oxobutanoate <=> (S)-2-Aceto-2-hydroxybutanoate + CO2 (R08648, EC 2.2.1.6). Catalysed by acetolactate synthase I/II/III large subunit: ilvG; acetolactate synthase I/III small subunit: ilvH.
7) (S)-2-Aceto-2-hydroxybutanoate <=> (R)-3-Hydroxy-3-methyl-2-oxopentanoate (R05069, EC 1.1.1.86). Catalysed by ketol-acid reductoisomerase: ilvC.
8) (R)-3-Hydroxy-3-methyl-2-oxopentanoate <=> (R)-2,3-Dihydroxy-3-methylpentanoate. (R)-2,3-Dihydroxy-3-methylpentanoate + NADP+ <=> (R)-3-Hydroxy-3-methyl-2-oxopentanoate + NADPH + H+ (R05068, EC 1.1.1.86). Catalysed by ketol-acid reductoisomerase: ilvC.
9) (R)-2,3-Dihydroxy-3-methylpentanoate => (S)-3-Methyl-2-oxopentanoic acid. (R)-2,3-Dihydroxy-3-methylpentanoate <=> (S)-3-Methyl-2-oxopentanoic acid + H2O (R05070, EC 4.2.1.9). Catalysed by dihydroxy-acid dehydratase: ilvD_1, ilvD_2.
10) (S)-3-Methyl-2-oxopentanoic acid => L-Isoleucine. L-Isoleucine + 2-Oxoglutarate <=> (S)-3-Methyl-2-oxopentanoic acid + L-Glutamate (R02199, EC 2.6.1.42). Catalysed by branched-chain amino acid aminotransferase: dat, ilvE_2, ilvE_1.

Leucine biosynthesis, 2-oxoisovalerate => 2-oxoisocaproate (module M00432, complete in this genome)
1) 3-Methyl-2-oxobutanoic acid + Acetyl-CoA => alpha-Isopropylmalate. alpha-Isopropylmalate + CoA <=> Acetyl-CoA + 3-Methyl-2-oxobutanoic acid + H2O (R01213, EC 2.3.3.13). Catalysed by 2-isopropylmalate synthase: leuA_1 (Enr17x_21940), leuA_2 (Enr17x_37420), leuA_3 (Enr17x_41250).
2) alpha-Isopropylmalate <=> (2R,3S)-3-Isopropylmalate. alpha-Isopropylmalate <=> 2-Isopropylmaleate + H2O (R03968, EC 4.2.1.33). Catalysed by 3-isopropylmalate/(R)-2-methylmalate dehydratase large subunit: leuC (Enr17x_32180); 3-isopropylmalate/(R)-2-methylmalate dehydratase small subunit: leuD (Enr17x_32190). Then: (2R,3S)-3-Isopropylmalate <=> 2-Isopropylmaleate + H2O (R04001, EC 4.2.1.33). Catalysed by 3-isopropylmalate/(R)-2-methylmalate dehydratase large subunit: leuC; 3-isopropylmalate/(R)-2-methylmalate dehydratase small subunit: leuD.
3) (2R,3S)-3-Isopropylmalate => 4-Methyl-2-oxopentanoate. (2R,3S)-3-Isopropylmalate + NAD+ <=> (2S)-2-Isopropyl-3-oxosuccinate + NADH + H+ (R04426, EC 1.1.1.85). Catalysed by 3-isopropylmalate dehydrogenase: leuB (Enr17x_31420). Then: 4-Methyl-2-oxopentanoate + CO2 <=> (2S)-2-Isopropyl-3-oxosuccinate (R01652). Non-enzymatic.

Isoleucine biosynthesis, pyruvate => 2-oxobutanoate (module M00535, partly present)
1) Pyruvate => (R)-2-Methylmalate. Reaction R07399. No gene is listed for this step.
2) (R)-2-Methylmalate => 2-Methylmaleate. (R)-2-Methylmalate <=> 2-Methylmaleate + H2O (R03896, EC 4.2.1.35). Catalysed by 3-isopropylmalate/(R)-2-methylmalate dehydratase large subunit: leuC; 3-isopropylmalate/(R)-2-methylmalate dehydratase small subunit: leuD.
3) 2-Methylmaleate => D-erythro-3-Methylmalate. 2-Methylmaleate + H2O <=> D-erythro-3-Methylmalate (R03898, EC 4.2.1.35). Catalysed by 3-isopropylmalate/(R)-2-methylmalate dehydratase large subunit: leuC; 3-isopropylmalate/(R)-2-methylmalate dehydratase small subunit: leuD.
4) D-erythro-3-Methylmalate => 2-Oxobutanoate. 2-Oxobutanoate + CO2 + NADH + H+ <=> D-erythro-3-Methylmalate + NAD+ (R00994, EC 1.1.1.85). Catalysed by 3-isopropylmalate dehydrogenase: leuB.

Further reactions
- L-Threonine => 2-Oxobutanoate. L-Threonine <=> 2-Oxobutanoate + Ammonia (R00996, EC 4.3.1.19). Catalysed by threonine dehydratase: tdcB (Enr17x_50110).
- L-Leucine <=> 4-Methyl-2-oxopentanoate. L-Leucine + 2-Oxoglutarate <=> 4-Methyl-2-oxopentanoate + L-Glutamate (R01090, EC 2.6.1.42). Catalysed by branched-chain amino acid aminotransferase: dat, ilvE_2, ilvE_1.

Modules complete in this genome
- Valine/isoleucine biosynthesis, pyruvate => valine / 2-oxobutanoate => isoleucine (M00019)
- Isoleucine biosynthesis, threonine => 2-oxobutanoate => isoleucine (M00570)
- Leucine biosynthesis, 2-oxoisovalerate => 2-oxoisocaproate (M00432)
